Transport in Italian clover phyllody phytoplasma str MA1
Subsystem of EMBL GEMs Italian clover phyllody phytoplasma str MA1, a genome-scale metabolic model of Italian clover phyllody phytoplasma str MA1. It holds 45 reactions and 13 genes.
The model file names no subsystems; reactions are grouped by the subsystem or pathway that their identifiers have in BiGG, VMH, KEGG or MetaCyc, so a group may be only a fragment of its pathway.

1. AMP transport inout via proton symport (AMPt6)
   AMP [extracellular space] + H+ [extracellular space] <=> AMP [cytosol] + H+ [cytosol]

2. L asparagine reversible transport via proton symport (ASNt2r)
   L-Asparagine [extracellular space] + H+ [extracellular space] <=> L-Asparagine [cytosol] + H+ [cytosol]

3. Calcium efflux  via ABC system (CA2abc1), EC 3.6.3, 3.6.3.8
   ATP [cytosol] + Calcium [cytosol] + H2O [cytosol] => ADP [cytosol] + H+ [cytosol] + Phosphate [cytosol] + Calcium [extracellular space]
   Genes: WP_017192844.1

4. Calcium transport inout via proton antiporter (CAt4)
   Calcium [cytosol] + H+ [extracellular space] <=> H+ [cytosol] + Calcium [extracellular space]

5. Cadmium transport out via ABC system (CD2abc1), EC 3.6.3.46
   ATP [cytosol] + Cadmium [cytosol] + H2O [cytosol] => ADP [cytosol] + H+ [cytosol] + Phosphate [cytosol] + Cadmium [extracellular space]
   Genes: WP_017193082.1

6. Chloride transport via proton antiport (2:1) (periplasm) (CLt3r_2)
   H+ [cytosol] + 2 Chloride [extracellular space] <=> 2 Chloride [cytosol] + H+ [extracellular space]

7. COAt
   CoA [extracellular space] <=> CoA [cytosol]

8. Copper transport via ABC system (Cuabc), EC 3.6.3.4
   ATP [cytosol] + H2O [cytosol] + Cu2+ [extracellular space] => ADP [cytosol] + Cu2+ [cytosol] + H+ [cytosol] + Phosphate [cytosol]

9. Cys Gly transport in via symport (CYSGLYt2ir)
   Cys-Gly [extracellular space] + H+ [extracellular space] => Cys-Gly [cytosol] + H+ [cytosol]

10. D-alanine transport via proton symport (DALAt2r)
   D-Alanine [extracellular space] + H+ [extracellular space] <=> D-Alanine [cytosol] + H+ [cytosol]

11. Dodecanoate transport via proton symport (DDCAt2pp)
   Dodecanoate (n-C12:0) [periplasm] + H+ [periplasm] => Dodecanoate (n-C12:0) [cytosol] + H+ [cytosol]

12. Iron (II) transport via ABC system (FE2abc)
   ATP [cytosol] + H2O [cytosol] + Fe2+ [extracellular space] => ADP [cytosol] + Fe2+ [cytosol] + H+ [cytosol] + Phosphate [cytosol]
   Genes: WP_017192821.1

13. Ferric iron uptake, plasma membrane (FE3t)
   Fe3+ [extracellular space] => Fe3+ [cytosol]

14. Folate transport via proton simport (FOLt)
   H+ [extracellular space] + Folate [extracellular space] <=> H+ [cytosol] + Folate [cytosol]

15. Galactitol transport via PEP:Pyr PTS (GALTpts)
   Phosphoenolpyruvate [cytosol] + Galactitol [extracellular space] => Galactitol 1-phosphate [cytosol] + Pyruvate [cytosol]

16. L-glutamine transport via ABC system (GLNabc), EC 3.6.3.21
   ATP [cytosol] + H2O [cytosol] + L-Glutamine [extracellular space] => ADP [cytosol] + L-Glutamine [cytosol] + H+ [cytosol] + Phosphate [cytosol]

17. L-glutamate transport via ABC system (GLUabc), EC 3.6.3.21
   ATP [cytosol] + H2O [cytosol] + L-Glutamate [extracellular space] => ADP [cytosol] + L-Glutamate [cytosol] + H+ [cytosol] + Phosphate [cytosol]
   Genes: WP_017192860.1 and WP_017192862.1

18. Glycerol 3 phosphate transport in via proton symport (GLY3Pt2)
   Glycerol 3-phosphate [extracellular space] + H+ [extracellular space] => Glycerol 3-phosphate [cytosol] + H+ [cytosol]

19. Glycogen transport in (GLYCOGENt)
   Glycogen [extracellular space] => Glycogen [cytosol]

20. GMP transport inout via proton symport (GMPt6)
   GMP [extracellular space] + H+ [extracellular space] <=> GMP [cytosol] + H+ [cytosol]

21. H2s transport (diffusion) (H2St1)
   Hydrogen sulfide [cytosol] => Hydrogen sulfide [extracellular space]

22. Hexadecanoate transport via proton symport (HDCAt2pp)
   H+ [periplasm] + Hexadecanoate (n-C16:0) [periplasm] => H+ [cytosol] + Hexadecanoate (n-C16:0) [cytosol]

23. L histidine reversible transport via proton symport (HISt2r)
   H+ [extracellular space] + L-Histidine [extracellular space] <=> H+ [cytosol] + L-Histidine [cytosol]

24. Indoleacetaldehyde transport  extracellular (ID3ACALDt)
   Indole 3 acetaldehyde [cytosol] <=> Indole 3 acetaldehyde [extracellular space]

25. L isoleucine reversible transport via proton symport (ILEt2r)
   H+ [extracellular space] + L-Isoleucine [extracellular space] <=> H+ [cytosol] + L-Isoleucine [cytosol]

26. Potassium transport via uniport (facilitated diffusion) (Kt1)
   Potassium [extracellular space] => Potassium [cytosol]

27. L leucine reversible transport via proton symport (LEUt2r)
   H+ [extracellular space] + L-Leucine [extracellular space] <=> H+ [cytosol] + L-Leucine [cytosol]

28. Namalate symporter (MALt4)
   L-Malate [extracellular space] + Sodium [extracellular space] => L-Malate [cytosol] + Sodium [cytosol]
   Genes: WP_017192922.1

29. Magnesium transport in/out via permease (no H+) (MGt5)
   Magnesium [extracellular space] => Magnesium [cytosol]

30. Manganese transport via ABC system (MNabc), EC 3.6.3.35
   ATP [cytosol] + H2O [cytosol] + Mn2+ [extracellular space] => ADP [cytosol] + H+ [cytosol] + Mn2+ [cytosol] + Phosphate [cytosol]
   Genes: WP_017193004.1 and WP_017193006.1 and WP_017193007.1 and WP_026052446.1

31. Octadecanoate transport via proton symport (OCDCAt2pp)
   H+ [periplasm] + Octadecanoate (n-C18:0) [periplasm] => H+ [cytosol] + Octadecanoate (n-C18:0) [cytosol]

32. Octadecenoate transport via proton symport (OCDCEAt2pp)
   H+ [periplasm] + Octadecenoate (n-C18:1) [periplasm] => H+ [cytosol] + Octadecenoate (n-C18:1) [cytosol]

33. L phenylalanine reversible transport via proton symport (PHEt2r)
   H+ [extracellular space] + L-Phenylalanine [extracellular space] <=> H+ [cytosol] + L-Phenylalanine [cytosol]

34. Riboflavin transport in via proton symport (RIBFLVt2)
   H+ [extracellular space] + Riboflavin [extracellular space] => H+ [cytosol] + Riboflavin [cytosol]

35. Nicotinamide riboside transport into periplasm (RNAMtex)
   N Ribosylnicotinamide C11H15N2O5 [extracellular space] => N Ribosylnicotinamide C11H15N2O5 [periplasm]

36. Nicotinamide riboside transport (RNAMtpp)
   N Ribosylnicotinamide C11H15N2O5 [periplasm] => N Ribosylnicotinamide C11H15N2O5 [cytosol]

37. Thymine transport inout via proton symport (THMt6)
   H+ [extracellular space] + Thymine [extracellular space] <=> H+ [cytosol] + Thymine [cytosol]

38. L tryptophan reversible transport via proton symport (TRPt2r)
   H+ [extracellular space] + L-Tryptophan [extracellular space] <=> H+ [cytosol] + L-Tryptophan [cytosol]

39. Tetradecanoate transport via proton symport (TTDCAt2pp)
   H+ [periplasm] + Tetradecanoate (n-C14:0) [periplasm] => H+ [cytosol] + Tetradecanoate (n-C14:0) [cytosol]

40. L tyrosine reversible transport via proton symport (TYRt2r)
   H+ [extracellular space] + L-Tyrosine [extracellular space] <=> H+ [cytosol] + L-Tyrosine [cytosol]

41. UMP transport in via proton symport (UMPt6)
   H+ [extracellular space] + UMP [extracellular space] <=> H+ [cytosol] + UMP [cytosol]

42. L valine reversible transport via proton symport (VALt2r)
   H+ [extracellular space] + L-Valine [extracellular space] <=> H+ [cytosol] + L-Valine [cytosol]

43. Zinc transport via ABC system (ZNabc), EC 3.6.3.5
   ATP [cytosol] + H2O [cytosol] + Zinc [extracellular space] => ADP [cytosol] + H+ [cytosol] + Phosphate [cytosol] + Zinc [cytosol]

44. Cobalt transport via ABC system (COabc)
   ATP [cytosol] + H2O [cytosol] + Co2+ [extracellular space] => ADP [cytosol] + Co2+ [cytosol] + H+ [cytosol] + Phosphate [cytosol]
   Genes: WP_017192658.1 and WP_017192659.1 and WP_017192660.1

45. Cobalt (Co+2) transport via diffusion (extracellular to cytoplasm) (COBALTt5)
   Co2+ [cytosol] <=> Co2+ [extracellular space]

Genes: WP_017192844.1, WP_017193082.1, WP_017192658.1, WP_017192659.1, WP_017192660.1, WP_017192821.1, WP_017192860.1, WP_017192862.1, WP_017192922.1, WP_017193004.1, WP_017193006.1, WP_017193007.1, WP_026052446.1